KBase model GCF_000069225.1, a genome-scale metabolic model of Clavibacter sepedonicus: subsystems with one or two reactions
The model file names no subsystems; reactions are grouped by the subsystem or pathway that their identifiers have in BiGG, VMH, KEGG or MetaCyc, so a group may be only a fragment of its pathway.

Biosynthesis of siderophore group nonribosomal peptides
1. Isochorismate pyruvate-hydrolase (rxn02177_c0), EC 3.3.2.1
   H2O + Isochorismate => Pyruvate + 2,3-Dihydroxy-2,3-dihydrobenzoate  (cytosol)
   Genes: biuH [CMS_RS14760]

Pyruvate metabolism
1. (S)-Malate:(acceptor) oxidoreductase (rxn00935_c0), EC 1.1.5.4
   FAD + H+ + L-Malate <=> Oxaloacetate + FADH2  (cytosol)
   Genes: CMS_RS00825
2. phosphate:oxaloacetate carboxy-lyase (adding phosphate;phosphoenolpyruvate-forming) (rxn00251_c0), EC 4.1.1.31
   Phosphate + Oxaloacetate + H+ <=> H2O + CO2 + Phosphoenolpyruvate  (cytosol)
   Genes: CMS_RS09595

(aminomethyl)phosphonate degradation
1. diphosphate phosphohydrolase (rxn00001_c0), EC 3.6.1.1
   H2O + PPi => 2 Phosphate + H+  (cytosol)
   Genes: CMS_RS00495

Methionine Metabolism
1. L-Serine hydro-lyase (adding homocysteine) (rxn00953_c0), EC 4.2.1.22
   L-Serine + Homocysteine <=> H2O + Cystathionine  (cytosol)
   Genes: CMS_RS00645

Tryptophan metabolism
1. 3-Hydroxy-L-kynurenine hydrolase (rxn01930_c0), EC 3.7.1.3
   H2O + 3-Hydroxy-L-kynurenine => L-Alanine + H+ + 3-Hydroxyanthranilate  (cytosol)
   Genes: CMS_RS01240
2. Indole-3-acetamide amidohydrolase (rxn02222_c0), EC 3.5.1.4
   H2O + Indole-3-acetamide => NH3 + Indoleacetate  (cytosol)
   Genes: CMS_RS11110

Cysteine Metabolism
1. O3-acetyl-L-serine:thiosulfate 2-amino-2-carboxyethyltransferase (reducing, L-cysteine-forming) (rxn05733_c0), EC 2.5.1.47, 2.5.1.49
   H2S2O3 + O-Acetyl-L-serine + trdrd => Acetate + H+ + Sulfite + L-Cysteine + trdox  (cytosol)
   Genes: cysK [CMS_RS02545]

Taurine and hypotaurine metabolism
1. ATP:acetate phosphotransferase (rxn00225_c0), EC 2.7.2.1, 2.7.2.15
   ATP + Acetate <=> ADP + Acetylphosphate  (cytosol)
   Genes: CMS_RS00785
2. acetyl-CoA:phosphate acetyltransferase (rxn00173_c0), EC 2.3.1.8
   Phosphate + Acetyl-CoA <=> CoA + Acetylphosphate  (cytosol)
   Genes: pta [CMS_RS00780]

Transport, Vacuolar
1. H2Ot5 (rxn05319_c0)
   H2O [cytosol] => H2O [extracellular space]
2. L-lysine transport out via proton antiport reversible (rxn05305_c0)
   L-Lysine [cytosol] + H+ [extracellular space] <=> L-Lysine [extracellular space] + H+ [cytosol]
   Genes: CMS_RS12205

Inositol phosphate metabolism
1. 1D-myo-Inositol 1-phosphate phosphohydrolase (rxn00881_c0), EC 3.1.3.25
   H2O + Inositol 1-phosphate => Phosphate + L-Inositol  (cytosol)
   Genes: CMS_RS06600 and CMS_RS14795
2. 1D-myo-Inositol 4-phosphate phosphohydrolase (rxn00882_c0), EC 3.1.3.25
   H2O + Inositol 4-phosphate => Phosphate + L-Inositol  (cytosol)
   Genes: CMS_RS06600 and CMS_RS14795

Purine and Pyrimidine Biosynthesis
1. dihydroorotic acid (menaquinone-8) (rxn08336_c0), EC 1.3.3.1
   S-Dihydroorotate + Menaquinone 8 => Orotate + Menaquinol 8  (cytosol)
   Genes: CMS_RS06855

Cyanoamino acid metabolism
1. (5-Glutamyl)-peptide:amino-acid 5-glutamyltransferase (rxn02791_c0), EC 2.3.2.2
   L-Glutamate + L-3-Cyanoalanine <=> H2O + gamma-Glutamyl-beta-cyanoalanine  (cytosol)
   Genes: CMS_RS06460

glycerol degradation I
1. glycerol transport in/out via diffusion reversible (rxn05581_c0)
   Glycerol [cytosol] <=> Glycerol [extracellular space]
   Genes: CMS_RS03515

Teichoic acid biosynthesis
1. trans-hexaprenyltranstransferase (rxn03891_c0), EC 2.5.1.-, 2.5.1.30
   Isopentenyldiphosphate + all-trans-Hexaprenyl diphosphate => PPi + H+ + all-trans-Heptaprenyl diphosphate  (cytosol)
   Genes: CMS_RS14840

Peptidoglycan Metabolism
1. Undecaprenyl-diphospho-N-acetylmuramoyl-(N-acetylglucosamine)- (rxn03406_c0), EC 6.3.1.2
   ATP + NH3 + Undecaprenyl-diphospho-N-acetylmuramoyl-(N-acetylglucosamine)-L-alanyl-D-glutamyl-L-lysyl-D-alanyl-D-alanine => ADP + Phosphate + H+ + Undecaprenyl-diphospho-N-acetylmuramoyl-(N-acetylglucosamine)-L-alanyl-D-glutaminyl-L-lysyl-D-alanyl-D-alanine  (cytosol)
   Genes: glnA [CMS_RS08055] and CMS_RS08045

Aminobenzoate degradation
1. Acylamide aminohydrolase (rxn03869_c0), EC 3.5.1.4
   H2O + Benzamide => NH3 + Benzoate  (cytosol)
   Genes: CMS_RS11110

Ascorbate and aldarate metabolism
1. 5-Dehydro-4-deoxy-D-glucarate hydro-lyase (decarboxylating) (rxn01634_c0), EC 4.2.1.41
   H+ + 5-Dehydro-4-deoxy-D-glucarate => H2O + CO2 + 2,5-Dioxopentanoate  (cytosol)
   Genes: CMS_RS11635

Transport, Outer Membrane Porin
1. FE3t4 (rxn05292_c0)
   fe3 [extracellular space] => fe3 [cytosol]
   Genes: efeO [CMS_RS10935] and efeB [CMS_RS10940]
2. Potassium uptake (rxn05206_c0), EC 1.A.1.-.-
   K+ [extracellular space] <=> K+ [cytosol]
   Genes: CMS_RS07385

1,3-propanediol biosynthesis (engineered)
1. D-glucose transport in via proton symport (rxn05573_c0)
   D-Glucose [extracellular space] + H+ [extracellular space] <=> D-Glucose [cytosol] + H+ [cytosol]
   Genes: CMS_RS03880

Lipoic acid metabolism
1. ATP:lipoate adenylyltransferase (rxn07584_c0), EC 2.7.7.63
   ATP + Lipoate <=> PPi + Lipoyl-AMP  (cytosol)
   Genes: CMS_RS02080

superoxide radicals degradation
1. Superoxide:superoxide oxidoreductase (rxn00206_c0), EC 1.15.1.1
   2 H+ + 2 O2- => O2 + H2O2  (cytosol)
   Genes: CMS_RS09835

superpathway of chorismate metabolism
1. GTP 7,8-8,9-dihydrolase (rxn00299_c0), EC 3.5.4.16
   H2O + GTP => Formate + H+ + 7,8-Dihydroneopterin 3'-triphosphate  (cytosol)
   Genes: folE [CMS_RS00515]
2. 1,4-dihydroxy-2-naphthoate octaprenyltransferase (rxn08333_c0), EC 2.5.1.74
   1-4-Dihydroxy-2-naphthoate + Farnesylfarnesylgeraniol => CO2 + PPi + 2-Demethylmenaquinol 8  (cytosol)

TCA cycle VII (acetate-producers)
1. FAD-dependent malate dehydrogenase (rxn08900_c0), EC 1.1.5.4, 1.1.99.16
   L-Malate + Ubiquinone-8 => Oxaloacetate + Ubiquinol-8  (cytosol)
   Genes: CMS_RS00825

Lysine degradation
1. 6-Amino-2-oxohexanoate cyclation (rxn02916_c0)
   2-Oxo-6-aminocaproate => H2O + H+ + delta1-Piperideine-2-carboxylate  (cytosol)
2. Butanoyl-CoA:(acceptor) 2,3-oxidoreductase (rxn00868_c0), EC 1.3.1.44, 1.3.8.1
   NADH + H+ + Crotonyl-CoA => NAD + Butyryl-CoA  (cytosol)
   Genes: CMS_RS09635

Nitrogen metabolism
1. carbonate hydro-lyase (carbon-dioxide-forming) (rxn00102_c0), EC 4.2.1.1
   H+ + H2CO3 <=> H2O + CO2  (cytosol)
   Genes: CMS_RS11920

Lipids
1. acyl-CoA dehydrogenase (hexadecanoyl-CoA) (rxn05732_c0)
   NADH + H+ + (2E)-Hexadecenoyl-CoA => NAD + Palmitoyl-CoA  (cytosol)
   Genes: CMS_RS09635

glycerol degradation V
1. Phosphoenolpyruvate:glycerone phosphotransferase (rxn00745_c0), EC 2.7.1.121
   Phosphoenolpyruvate + Glycerone <=> Pyruvate + Glycerone-phosphate  (cytosol)
   Genes: dhaM [CMS_RS03530] or dhaM [CMS_RS03530] or dhaL [CMS_RS03525] or dhaM [CMS_RS03530] or dhaK [CMS_RS03520]

Glutathione metabolism
1. glutathione gamma-glutamylaminopeptidase (rxn00350_c0), EC 2.3.2.2, 3.4.19.13
   H2O + GSH <=> L-Glutamate + Cys-Gly  (cytosol)
   Genes: CMS_RS06460
2. L-cysteinylglycine dipeptidase (rxn00650_c0), EC 3.4.11.1, 3.4.11.2, 3.4.11.23
   H2O + Cys-Gly <=> Glycine + L-Cysteine  (cytosol)
   Genes: (map [CMS_RS03825] and map [CMS_RS01520]) or CMS_RS08090 or pepN [CMS_RS07390]

heterolactic fermentation
1. rxn11040 (rxn11040_c0), EC 1.1.1.343, 1.1.1.44
   NAD + 6-Phospho-D-gluconate <=> NADH + CO2 + D-Ribulose5-phosphate  (cytosol)
   Genes: gndA [CMS_RS12155] and gnd [CMS_RS00020]

ATP biosynthesis
1. F(1)-ATPase (rxn10042_c0), EC 3.6.3.14, 7.1.2.2
   ADP [cytosol] + Phosphate [cytosol] + 4 H+ [extracellular space] <=> H2O [cytosol] + ATP [cytosol] + 3 H+ [cytosol]
   Genes: atpD [CMS_RS09545] and CMS_RS09540 and CMS_RS09550 and atpA [CMS_RS09555] and CMS_RS09560

Carbohydrates and related molecules
1. 6-phospho-beta-glucosidase (rxn09992_c0)
   H2O + Salicin-6P => D-glucose-6-phosphate + Saligenin  (cytosol)
   Genes: CMS_RS04595

D-Alanine metabolism
1. alanine racemase (rxn00283_c0), EC 5.1.1.1
   L-Alanine <=> D-Alanine  (cytosol)
   Genes: alr [CMS_RS02585]
2. D-AlanineD-Alanine ligase (ADP-forming) (rxn00851_c0), EC 6.3.2.4
   ATP + 2 D-Alanine => ADP + Phosphate + H+ + Ala-Ala  (cytosol)

Butanoate metabolism
1. Acetoacetate:CoA ligase (AMP-forming) (rxn00988_c0), EC 6.2.1.16
   ATP + CoA + Acetoacetate => PPi + AMP + H+ + Acetoacetyl-CoA  (cytosol)
   Genes: CMS_RS11660 and CMS_RS05290 and CMS_RS06695 and CMS_RS05380

aerobic respiration I (cytochrome c)
1. dihydronicotinamide adenine dinucleotide-coenzyme Q reductase (rxn08975_c0), EC 1.6.5.2, 1.6.5.3, 1.6.5.9
   NADH + H+ + Ubiquinone-8 => NAD + Ubiquinol-8  (cytosol)
   Genes: CMS_RS12085
2. fumarate reductase complex (i.e. FRD, involved in anaerobic respiration, repressed in aerobic respiration) (rxn09272_c0), EC 1.3.5.1, 1.3.99.1
   Succinate + Ubiquinone-8 <=> Fumarate + Ubiquinol-8  (cytosol)
   Genes: sdhA [CMS_RS14145] or (CMS_RS14140 and sdhC [CMS_RS14135]) or (CMS_RS14150 and sdhA [CMS_RS14145])

ophiobolin F biosynthesis
1. geranylgeranyl-diphosphate:isopentenyl-diphosphate transtransferase (rxn05287_c0), EC 2.5.1.81
   Isopentenyldiphosphate + Geranylgeranyl diphosphate => PPi + H+ + pendp  (cytosol)
   Genes: CMS_RS14840

enterobacterial common antigen biosynthesis
1. UDP-N-acetyl-D-glucosamine:undecaprenyl-phosphate N-acetyl-D-glucosamine phosphotransferase (rxn08040_c0), EC 2.7.8.33
   UDP-N-acetylglucosamine + Undecaprenylphosphate <=> UMP + Undecaprenyl diphospho N-acetyl-glucosamine  (cytosol)
   Genes: CMS_RS07365

Quinone Biosynthesis
1. PPTT (rxn03892_c0), EC 2.5.1.-, 2.5.1.33
   Isopentenyldiphosphate + pendp => PPi + H+ + all-trans-Hexaprenyl diphosphate  (cytosol)
   Genes: CMS_RS14840

L-methionine salvage from L-homocysteine
1. S-methylmethionine homocysteine transmethylase (rxn08703_c0), EC 2.1.1.10
   Homocysteine + S-Methyl-L-methionine <=> 2 L-Methionine + H+  (cytosol)
   Genes: mmuM [CMS_RS14675]

pyruvate fermentation to hexanol (engineered)
1. trans-2-hexenoyl-CoA  reductase (NAD+) (rxn10010_c0), EC 1.3.1.44
   NADH + H+ + (2E)-Hexenoyl-CoA => NAD + Hexanoyl-CoA  (cytosol)
   Genes: CMS_RS09635

pyruvate to cytochrome bo oxidase electron transfer
1. pyruvic (cytochrome b1) dehydrogenase (rxn09167_c0), EC 1.2.2.2, 1.2.5.1
   H2O + Pyruvate + Ubiquinone-8 => CO2 + Acetate + Ubiquinol-8  (cytosol)
   Genes: CMS_RS05420

long-chain fatty acid activation
1. acyl-coenzyme A ligase (rxn09449_c0), EC 6.2.1.3
   ATP + CoA + ocdca => PPi + AMP + H+ + strcoa  (cytosol)
   Genes: CMS_RS11660 and CMS_RS05290 and CMS_RS06695 and CMS_RS05380
2. acyl-coenzyme A ligase (rxn05736_c0), EC 6.2.1.3
   ATP + CoA + Myristic acid => PPi + AMP + H+ + Myristoyl-CoA  (cytosol)
   Genes: CMS_RS11660 and CMS_RS05290 and CMS_RS06695 and CMS_RS05380

Methionine and cysteine metabolism
1. O-Succinyl-L-homoserine succinate-lyase (adding cysteine) (rxn01816_c0), EC 2.5.1.48
   Succinate + H+ + Cystathionine <=> L-Cysteine + O-Succinyl-L-homoserine  (cytosol)
   Genes: CMS_RS00650

Valine, leucine, and isoleucine metabolism
1. 3-Hydroxy-2-methylpropanoate:NAD+ oxidoreductase (rxn01480_c0), EC 1.1.1.31
   NAD + 3-Hydroxyisobutyrate <=> NADH + H+ + 3-Oxo-2-methylpropanoate  (cytosol)
   Genes: CMS_RS08185
2. 3-isopropylmalate dehydrogenase (rxn13022_c0)
   NAD + 2-Isopropylmalate => NADH + CO2 + 4MOP  (cytosol)

Carbon fixation pathways in prokaryotes
1. Succinate:(acceptor) oxidoreductase (rxn00288_c0), EC 1.3.99.1
   Fumarate + FADH2 => FAD + Succinate + H+  (cytosol)
   Genes: sdhC [CMS_RS14135] or CMS_RS14140 or (CMS_RS14150 and sdhA [CMS_RS14145])

Glycerolipid metabolism
1. Glycerol:NAD+ oxidoreductase (rxn00763_c0), EC 1.1.1.-, 1.1.1.1, 1.1.1.21
   NAD + Glycerol <=> NADH + H+ + D-Glyceraldehyde  (cytosol)
   Genes: CMS_RS05040 and CMS_RS05430
2. ATP:glycerone phosphotransferase (rxn00744_c0), EC 2.7.1.29
   ATP + Glycerone <=> ADP + H+ + Glycerone-phosphate  (cytosol)
   Genes: CMS_RS11760

superpathway of cytosolic glycolysis (plants), pyruvate dehydrogenase and TCA cycle
1. 2-Oxoglutarate dehydrogenase complex (rxn08094_c0), EC 1.2.1.M9, 1.2.4.2, 1.8.1.4
   NAD + CoA + 2-Oxoglutarate <=> NADH + CO2 + Succinyl-CoA  (cytosol)
   Genes: CMS_RS10250 or CMS_RS10250

Channel-type facilitator
1. potassium transport out via proton antiport (rxn05596_c0), EC 2.A.37.-.-
   H+ [extracellular space] + K+ [cytosol] <=> H+ [cytosol] + K+ [extracellular space]
   Genes: CMS_RS12590 or CMS_RS12585

Styrene degradation
1. AMID5 (rxn03839_c0), EC 3.5.1.4
   H2O + Acrylamide => NH3 + Acrylate  (cytosol)
   Genes: CMS_RS11110

trehalose biosynthesis I
1. UDPglucose:D-glucose-6-phosphate 1-alpha-D-glucosyltransferase (rxn00605_c0), EC 2.4.1.15
   UDP-glucose + D-glucose-6-phosphate <=> UDP + Trehalose 6-phosphate  (cytosol)
   Genes: CMS_RS06950

Nucleotide Metabolism
1. adenylate kinase (Inorganic triphosphate) (rxn10052_c0)
   AMP + Triphosphate <=> ADP + PPi  (cytosol)
   Genes: CMS_RS01515 and CMS_RS04255

arsenic detoxification (mammals)
1. arsenite transporter via uniport (rxn05507_c0)
   Arsenite [cytosol] <=> Arsenite [extracellular space]
   Genes: CMS_RS06910

superpathway of histidine, purine, and pyrimidine biosynthesis
1. (S)-dihydroorotate:quinone oxidoreductase (rxn08335_c0), EC 1.3.3.1, 1.3.5.2
   S-Dihydroorotate + Ubiquinone-8 => Orotate + Ubiquinol-8  (cytosol)
   Genes: CMS_RS06855

Transport, extracellular
1. D-mannose transport in via proton symport (rxn05611_c0)
   H+ [extracellular space] + D-Mannose [extracellular space] <=> H+ [cytosol] + D-Mannose [cytosol]
   Genes: CMS_RS03880
2. calcium transport in/out via proton antiporter (rxn05514_c0), EC 2.A.19.-.-
   Ca2+ [extracellular space] + H+ [cytosol] => Ca2+ [cytosol] + H+ [extracellular space]

Respiration
1. Ferredoxin:NADP+ oxidoreductase (rxn05937_c0), EC 1.18.1.2
   NADP + H+ + Reducedferredoxin <=> NADPH + Oxidizedferredoxin  (cytosol)
   Genes: CMS_RS14835

sedoheptulose bisphosphate bypass
1. ATP:Sedoheptulose 7-phosphate 1-phosphotransferase (rxn01343_c0), EC 2.7.1.11
   ATP + Sedoheptulose7-phosphate <=> ADP + H+ + Sedoheptulose 1,7-bisphosphate  (cytosol)
   Genes: CMS_RS13960

Benzoate degradation
1. 4-Carboxymethylbut-3-en-4-olide enol-lactonohydrolase (rxn02144_c0), EC 3.1.1.24
   H2O + 3-oxoadipate-enol-lactone => H+ + 3-Oxoadipate  (cytosol)
   Genes: CMS_RS10575 and CMS_RS08860

pentose phosphate pathway (oxidative branch) I
1. D-glucose-6-phosphate:NADP+ 1-oxidoreductase (rxn00604_c0), EC 1.1.1.363, 1.1.1.49
   NADP + D-glucose-6-phosphate <=> NADPH + H+ + 6-phospho-D-glucono-1-5-lactone  (cytosol)
   Genes: zwf [CMS_RS09795] and CMS_RS08845

Transport, periplasmatic
1. cellobiose transport via PEP:Pyr PTS (rxn05518_c0)
   Phosphoenolpyruvate [cytosol] + CELB [extracellular space] <=> Pyruvate [cytosol] + cellobiose 6-phoshate [cytosol]
   Genes: CMS_RS01530

Fatty acid activation
1. fatty-acid--CoA ligase (octadecenoate) (rxn09448_c0)
   ATP + CoA + octadecenoate => PPi + AMP + Octadecenoyl-CoA  (cytosol)
   Genes: CMS_RS11660 and CMS_RS05290 and CMS_RS06695 and CMS_RS05380

L-leucine degradation I
1. 4-methyl-2-oxopentanoate:NAD+ oxidoreductase (CoA-mehtylpropanoylating) (rxn01207_c0), EC 1.2.1.25
   NAD + CoA + 4MOP => NADH + CO2 + Isovaleryl-CoA  (cytosol)

Lipid A-core biosynthesis (E. coli K-12)
1. heptosyltransferase I (LPS core synthesis) (rxn08710_c0), EC 2.4.-.-
   3 H+ + kdo2-lipid a + ADP-L-glycero-D-manno-heptose => ADP + heptosyl-kdo2-lipidA  (cytosol)
2. heptosyltransferase II (LPS core synthesis) (rxn08711_c0), EC 2.-.-.-
   ADP-L-glycero-D-manno-heptose + heptosyl-kdo2-lipidA => ADP + heptosyl-heptosyl-kdo2-lipidA  (cytosol)

L-isoleucine degradation I
1. (S)-3-methyl-2-oxopentanoate:NAD+ 2-oxidoreductase (CoA-methylbutanoylating) (rxn02269_c0), EC 1.2.1.-, 1.2.1.25
   NAD + CoA + 3MOP => NADH + CO2 + 2-Methylbutyryl-CoA  (cytosol)

L-lysine biosynthesis I
1. L-Aspartate-4-semialdehyde hydro-lyase (adding pyruvate and cyclizing) (rxn01644_c0), EC 4.2.1.52
   Pyruvate + L-Aspartate4-semialdehyde => 2 H2O + H+ + Dihydrodipicolinate  (cytosol)

D-arabinose degradation II
1. D-arabinose aldose-ketose-isomerase (rxn01152_c0), EC 5.3.1.3
   D-Ribulose => D-Arabinose  (cytosol)

Fatty acid synthesis
1. Fatty acid biosynthesis (n-C18:0) (rxn10954_c0)
   16 NADPH + 15 H+ + Acetoacetyl-ACP + 7 Malonyl-acyl-carrierprotein- => 8 H2O + 16 NADP + 7 CO2 + 7 ACP + Octadecanoyl-ACP  (cytosol)

Threonine and Lysine Metabolism
1. diaminopimelate dehydrogenase (rxn10484_c0)
   NADPH + NH3 + 2 H+ + tetrahydrodipicolinate => NADP + meso-2,6-Diaminopimelate  (cytosol)